Lipopolysaccharide biosynthesis in Pedobacter psychroterrae

Class: Bacterial outer membrane biogenesis. Proteins placed by automatic annotation (unreviewed entries).

Member: 3-deoxy-8-phosphooctulonate synthase (EC 2.5.1.55). Genes: EZ437_13570 (A0A4R0NLP2)
  D-arabinose 5-phosphate + phosphoenolpyruvate + H2O = 3-deoxy-alpha-D-manno-2-octulosonate-8-phosphate + phosphate [RHEA:14053]
